MapMan bin: Redox homeostasis > ascorbate-based redox regulation > ascorbate metabolism > L-galactose biosynthesis pathway > GDP-D-mannose pyrophosphorylase (VTC1)
Species: Vanilla planifolia
Database: MapMan bin assignment (PLAZA 5.0)
Identifier: 10.5.6.1.3
Parent bin: Redox homeostasis > ascorbate-based redox regulation > ascorbate metabolism > L-galactose biosynthesis pathway

Genes assigned to this bin (2):
- HPP92_019231
- HPP92_015486
